MapMan bin: Carbohydrate metabolism > starch metabolism > biosynthesis > ISA1-ISA2 isoamylase-type starch debranching complex
Species: Manihot esculenta
Database: MapMan bin assignment (MapMan store resource 540)
Identifier: 3.2.2.6
Parent bin: Carbohydrate metabolism > starch metabolism > biosynthesis
Child terms with annotated genes: Carbohydrate metabolism > starch metabolism > biosynthesis > ISA1-ISA2 isoamylase-type starch debranching complex > component ISA1 (1); Carbohydrate metabolism > starch metabolism > biosynthesis > ISA1-ISA2 isoamylase-type starch debranching complex > component ISA2 (1)

Carbohydrate metabolism > starch metabolism > biosynthesis > ISA1-ISA2 isoamylase-type starch debranching complex > component ISA1 (1):
- LOC110616648 (isoamylase 1, chloroplastic)

Carbohydrate metabolism > starch metabolism > biosynthesis > ISA1-ISA2 isoamylase-type starch debranching complex > component ISA2 (1):
LOC110615721
